superpathway of geranylgeranyl diphosphate biosynthesis II (via MEP)

Organism: Anacardium occidentale
Source: CashewCyc enzyme list, placed on PMN pathways by enzyme name (computationally predicted pathway/genome database)

Steps:
[trans, trans-farnesyl diphosphate biosynthesis]
1. prenyl diphosphate <=> 3-methylbut-3-en-1-yl diphosphate (EC 5.3.3.2; IPPISOM-RXN)
   enzyme: isopentenyl-diphosphate Delta-isomerase, encoded by Anaoc.0007s0949, Anaoc.1254s0003, Anaoc.0695s0005, Anaoc.0008s1218, Anaoc.0005s0186
2. prenyl diphosphate + 3-methylbut-3-en-1-yl diphosphate => geranyl diphosphate + diphosphate (EC 2.5.1.1; GPPSYN-RXN)
   enzyme: geranyl diphosphate synthase, encoded by Anaoc.0020s0841, Anaoc.0008s0830, Anaoc.0005s1560
3. geranyl diphosphate + 3-methylbut-3-en-1-yl diphosphate => (2E,6E)-farnesyl diphosphate + diphosphate (EC 2.5.1.10; FPPSYN-RXN)
   enzyme: farnesyl diphosphate synthase, encoded by Anaoc.0020s0841, Anaoc.0001s2690
   follows step 1
[geranylgeranyl diphosphate biosynthesis]
4. (2E,6E)-farnesyl diphosphate + 3-methylbut-3-en-1-yl diphosphate => geranylgeranyl diphosphate + diphosphate (EC 2.5.1.29; FARNESYLTRANSTRANSFERASE-RXN)
   enzyme: geranylgeranyl diphosphate synthase, encoded by Anaoc.0010s1415, Anaoc.0020s0745, Anaoc.0017s0291, Anaoc.1026s0003, Anaoc.0003s1282, Anaoc.0001s2048, Anaoc.0001s0916, Anaoc.0011s0330, Anaoc.0010s1413, Anaoc.0010s1414
[methylerythritol phosphate pathway I]
5. H+ + pyruvate + D-glyceraldehyde 3-phosphate => 1-deoxy-D-xylulose 5-phosphate + CO2 (EC 2.2.1.7; DXS-RXN)
   enzyme: 1-deoxy-D-xylulose-5-phosphate synthase, encoded by Anaoc.0008s0574, Anaoc.0001s1434, Anaoc.0019s0904, Anaoc.0019s0196, Anaoc.0004s0062, Anaoc.0004s0063
6. 1-deoxy-D-xylulose 5-phosphate + NADPH + H+ => 2-C-methyl-D-erythritol 4-phosphate + NADP+ (EC 1.1.1.267; DXPREDISOM-RXN)
   enzyme: 1-deoxy-D-xylulose 5-phosphate reductoisomerase, encoded by Anaoc.0004s1850, Anaoc.0015s0343
7. H+ + 2-C-methyl-D-erythritol 4-phosphate + CTP => 4-(cytidine 5'-diphospho)-2-C-methyl-D-erythritol + diphosphate (EC 2.7.7.60; 2.7.7.60-RXN)
   enzyme: 2-C-methyl-D-erythritol 4-phosphate cytidylyltransferase, encoded by Anaoc.0707s0003, Anaoc.0003s0876, Anaoc.0021s0154
8. 4-(cytidine 5'-diphospho)-2-C-methyl-D-erythritol + ATP => H+ + 2-phospho-4-(cytidine 5'-diphospho)-2-C-methyl-D-erythritol + ADP (EC 2.7.1.148; 2.7.1.148-RXN)
   enzyme: 4-(cytidine 5'-diphospho)-2-C-methyl-D-erythritol kinase, encoded by Anaoc.0005s0913
9. 2-phospho-4-(cytidine 5'-diphospho)-2-C-methyl-D-erythritol => 2-C-methyl-D-erythritol-2,4-cyclodiphosphate + CMP (EC 4.6.1.12; RXN0-302)
   enzyme: 2-C-methyl-D-erythritol 2,4-cyclodiphosphate synthase, encoded by Anaoc.1098s0004, Anaoc.0015s0101, Anaoc.0004s2125
10. 2-C-methyl-D-erythritol-2,4-cyclodiphosphate + a reduced flavodoxin => (E)-4-hydroxy-3-methylbut-2-en-1-yl diphosphate + an oxidized flavodoxin + H2O + H+ (EC 1.17.7.3; RXN-15878)
   no enzyme is linked to this step in the database
11. (E)-4-hydroxy-3-methylbut-2-en-1-yl diphosphate + 2 reduced ferredoxin [iron-sulfur] cluster + 2 H+ => 3-methylbut-3-en-1-yl diphosphate + 2 oxidized ferredoxin [iron-sulfur] cluster + H2O (EC 1.17.7.4; ISPH2-RXN)
   enzyme: isopentenyl-diphosphate:NAD(P)+ oxidoreductase, encoded by Anaoc.0003s1497
12. (E)-4-hydroxy-3-methylbut-2-en-1-yl diphosphate + 2 reduced ferredoxin [iron-sulfur] cluster + 2 H+ => prenyl diphosphate + 2 oxidized ferredoxin [iron-sulfur] cluster + H2O (EC 1.17.7.4; RXN0-884)
   enzyme: dimethylallyl-diphosphate:NAD(P)+ oxidoreductase, encoded by Anaoc.0003s1497
   follows step 10

Genes (35): Anaoc.0007s0949, Anaoc.1254s0003, Anaoc.0695s0005, Anaoc.0008s1218, Anaoc.0005s0186, Anaoc.0020s0841, Anaoc.0008s0830, Anaoc.0005s1560, Anaoc.0001s2690, Anaoc.0010s1415, Anaoc.0020s0745, Anaoc.0017s0291, Anaoc.1026s0003, Anaoc.0003s1282, Anaoc.0001s2048, Anaoc.0001s0916, Anaoc.0011s0330, Anaoc.0010s1413, Anaoc.0010s1414, Anaoc.0008s0574, Anaoc.0001s1434, Anaoc.0019s0904, Anaoc.0019s0196, Anaoc.0004s0062, Anaoc.0004s0063, Anaoc.0004s1850, Anaoc.0015s0343, Anaoc.0707s0003, Anaoc.0003s0876, Anaoc.0021s0154, Anaoc.0005s0913, Anaoc.1098s0004, Anaoc.0015s0101, Anaoc.0004s2125, Anaoc.0003s1497

Identifier: PWY-5121
Synonyms: GGPP biosynthesis II (plastidic)
Pathway class: Diterpenoid Biosynthesis; Geranylgeranyl Diphosphate Biosynthesis
Sub-pathways: geranylgeranyl diphosphate biosynthesis; trans, trans-farnesyl diphosphate biosynthesis; methylerythritol phosphate pathway I
Evidence in the reference record: computational

Summary (from the reference record of this pathway):
Geranylgeranyl diphosphate (also known as geranylgeranyl pyrophosphate, or GGPP) is a crucial compound involved in the biosynthesis of a number of classes of metabolites and geranylgeranyl diphosphate is also used in posttranslational modifications of proteins (geranylgeranylation) which is important for membrane adhesion as well as the function of some proteins [PMID 11500541, 16183844]. In Arabidopsis, GGPP can be made in the cytosol, via mevalonate (shown in superpathway of geranylgeranyldiphosphate biosynthesis I (via mevalonate)) or in the plastid, via MEP, (depicted in this pathway). The GGPP made in these different locations has different fates. In plants, cytosolic GGPP is mainly used in the geranylgeranylation of proteins [PMID 12427975]. The GGPP synthesized in the plastids is an intermediate in the biosynthesis of essentail compounds such as chlorophylls, carotenoids, tocopherols, plastoquinones, and gibberellins [PMID 12427975], as well as a variety of secondary metabolites. GGPP may be synthesized from (2E,6E)-farnesyl diphosphate either by dedicated enzymes, such as the farnesyltranstransferase of Saccharomyces cerevisiae S288C, or by the action of polyprenyl transferases such as the solanesyl diphosphate synthase from Rhodobacter capsulatus or octaprenyl diphosphate synthase from Escherichia coli K12. It should be noted that the building blocks for (2E,6E)-farnesyl diphosphate are synthesized in different organisms by different pathways. While most eukaryotes and some bacteria use the mevalonate pathway I, most bacteria, as well as green algae utilize the methylerythritol phosphate pathway I (as described in the two superpathways superpathway of geranylgeranyldiphosphate biosynthesis I (via mevalonate) and superpathway of geranylgeranyl diphosphate biosynthesis II (via MEP)).
